Coenzyme A biosynthesis in Glycocaulis alkaliphilus

Class: Cofactor biosynthesis. Proteins placed by automatic annotation (unreviewed entries).

Sub-pathway: CoA from (R)-pantothenate
Step 1 of 5: pantothenate kinase (EC 2.7.1.33). Genes: coaX (X907_1785, A0A3T0EAY5)
  (R)-pantothenate + ATP = (R)-4'-phosphopantothenate + ADP + H(+) [RHEA:16373]
Step 4 of 5: pantetheine-phosphate adenylyltransferase (EC 2.7.7.3). Genes: coaD (X907_1464, A0A3T0E9U1)
  (R)-4'-phosphopantetheine + ATP + H(+) = 3'-dephospho-CoA + diphosphate [RHEA:19801]
Step 5 of 5: dephospho-CoA kinase (EC 2.7.1.24). Genes: coaE (X907_0066, A0A3T0E5W4)
  3'-dephospho-CoA + ATP = ADP + CoA + H(+) [RHEA:18245]
